Organism: Neisseria weixii. Proteins placed by automatic annotation (unreviewed entries).

Sub-pathway: S-methyl-5-thio-alpha-D-ribose 1-phosphate from S-methyl-5'-thioadenosine (hydrolase route)
Step 1 of 2: adenosylhomocysteine nucleosidase (EC 3.2.2.9); methylthioadenosine nucleosidase (EC 3.2.2.16). Genes: mtnN (EGK74_04630, A0A3N4NPG2)
  S-methyl-5'-thioadenosine + H2O = 5-(methylsulfanyl)-D-ribose + adenine [RHEA:13617]
  S-adenosyl-L-homocysteine + H2O = S-(5-deoxy-D-ribos-5-yl)-L-homocysteine + adenine [RHEA:17805]
  5'-deoxyadenosine + H2O = 5-deoxy-D-ribose + adenine [RHEA:29859]

Pathway: L-methionine biosynthesis via salvage pathway (amino-acid biosynthesis) in Neisseria weixii.
